One subsystem of AGORA2 Barnesiella intestinihominis ERR2221140, a genome-scale metabolic model of Barnesiella intestinihominis ERR2221140, version 2.01: 15 reactions and 12 genes.

reaction | equation | compartment | EC | gene rule | PMID
S-adenosylhomocysteine nucleosidase reversible | S-Adenosyl-L-homocysteine + H2O ⇌ Adenine + S-Ribosyl-L-homocysteine | cytosol | 3.2.2.9 | ERR2221140.contigs.RAST.CDS.315 and ERR2221140.contigs.RAST.CDS.315 | -
S-ribosylhomocysteine cleavage enzyme | S-Ribosyl-L-homocysteine → 4,5-dihydroxy-2,3-pentanedione + L-homocysteine | cytosol | 4.4.1.21 | ERR2221140.contigs.RAST.CDS.314 | -
O-Acetyl-L-homoserine acetate-lyase | O-Acetyl-L-homoserine + Reduced thioredoxin + thiosulfate(2-) ⇌ Acetate + H+ + L-homocysteine + Sulfite + Oxidized thioredoxin | cytosol | 2.5.1.49 | ERR2221140.contigs.RAST.CDS.1956 | -
cysteine synthase (Thiosulfate) | O-Acetyl-L-serine + Reduced thioredoxin + thiosulfate(2-) ⇌ Acetate + L-cysteine + H+ + Sulfite + Oxidized thioredoxin | cytosol | 2.5.1.47 | ERR2221140.contigs.RAST.CDS.3064 | -
Cysteine Desulfhydrase | L-cysteine + H2O → Hydrogen sulfide + Ammonium + Pyruvate | cytosol | 4.4.1.1 | ERR2221140.contigs.RAST.CDS.2728 | -
O-acetylhomoserine (thiol)-lyase | O-Acetyl-L-homoserine + Hydrogen sulfide → Acetate + H+ + L-homocysteine | cytosol | 2.5.1.49 | ERR2221140.contigs.RAST.CDS.1956 | -
5-MethyltetrahydrofolateL-homocysteine S-methyltransferase | 5-Methyltetrahydrofolate + L-homocysteine ⇌ H+ + L-methionine + 5,6,7,8-Tetrahydrofolate | cytosol | 2.1.1.13 | ERR2221140.contigs.RAST.CDS.2703 or ERR2221140.contigs.RAST.CDS.1800 | -
Methionine Adenosyltransferase | ATP + H2O + L-methionine → S-Adenosyl-L-methionine + phosphate + Diphosphate | cytosol | 2.5.1.6 | ERR2221140.contigs.RAST.CDS.134 | -
cysteine synthase | O-Acetyl-L-serine + Hydrogen sulfide → Acetate + L-cysteine + H+ | cytosol | 2.5.1.47 | ERR2221140.contigs.RAST.CDS.3064 | -
O-succinylhomoserine lyase (H2S), irreversible | Hydrogen sulfide + O-Succinyl-L-homoserine → H+ + L-homocysteine + Succinate | cytosol | 4.2.99.9 | ERR2221140.contigs.RAST.CDS.1956 | -
cystathionine b-lyase | L-cystathionine + H2O → L-homocysteine + Ammonium + Pyruvate | cytosol | 4.4.1.8 | ERR2221140.contigs.RAST.CDS.2728 | -
homoserine O-succinyltransferase | L-homoserine + Succinyl-CoA → CoA + O-Succinyl-L-homoserine | cytosol | 2.3.1.46 | ERR2221140.contigs.RAST.CDS.1211 | -
RE3009C | Phosphoadenosine phosphosulfate + Reduced thioredoxin → 2 H+ + adenosine 3,5-bismonophosphate(4-) + Sulfite + Oxidized thioredoxin | cytosol | - | ERR2221140.contigs.RAST.CDS.2938 and unknown gene | -
Serine acetyltransferase (EC 2.3.1.30) | Acetyl-CoA + L-serine → O-Acetyl-L-serine + CoA | cytosol | 2.3.1.30 | ERR2221140.contigs.RAST.CDS.1391 | -
L-Serine Ammonia-Lyase Ec:4.3.1.17 | L-serine → Ammonium + Pyruvate | cytosol | 4.3.1.17 | ERR2221140.contigs.RAST.CDS.1022 and ERR2221140.contigs.RAST.CDS.1022 | -

Subsystem: Methionine and cysteine metabolism